Clusters of the STRING functional association network
Organism: Streptomyces griseus

Biotin metabolism, and Acyl carrier activity: GCA_001715295_03143, GCA_001715295_03144, GCA_001715295_03145, GCA_001715295_03146, GCA_001715295_03147, fabF_5, GCA_001715295_03149, GCA_001715295_03150, GCA_001715295_03151, GCA_001715295_03152, GCA_001715295_03153, GCA_001715295_03154, GCA_001715295_03155, GCA_001715295_03156
Biotin metabolism: fabF_5, GCA_001715295_03149, GCA_001715295_03150, GCA_001715295_03151, GCA_001715295_03154, GCA_001715295_03155
Mixed, incl. Beta-ketoacyl-acyl-carrier-protein synthase III activity, and Thiolase, N-terminal domain: fabH_1, GCA_001715295_01124, GCA_001715295_01758, accA1_2, GCA_001715295_02903, yhhW_3, GCA_001715295_03902, fabD_2, fabH_4, acpP_1, fabF_4, accA
Fatty acid biosynthesis, and Acyl transferase: GCA_001715295_03902, fabD_2, fabH_4, acpP_1, fabF_4
Beta-ketoacyl-acyl-carrier-protein synthase III activity, and Acetyl-CoA carboxylase carboxyl transferase, beta subunit: fabH_1, GCA_001715295_01124, GCA_001715295_01758, accA1_2, GCA_001715295_02903, accA
Mixed, incl. DsrE/DsrF-like family, and 3-hydroxyoctanoyl-[acyl-carrier-protein] dehydratase activity: GCA_001715295_03127, GCA_001715295_03128, GCA_001715295_03129, GCA_001715295_03130, GCA_001715295_03131
Mixed, incl. Myosin phosphatase activity, and STAS domain: GCA_001715295_00903, GCA_001715295_00990, GCA_001715295_03023, GCA_001715295_04459, GCA_001715295_04876, iphP
Mixed, incl. N,N-dimethylaniline monooxygenase activity, and Polyketide cyclase / dehydrase and lipid transport: GCA_001715295_01764, GCA_001715295_01765, GCA_001715295_01766, GCA_001715295_01767, GCA_001715295_01768
Mixed, incl. Protein oxidation, and Penicillin amidase: GCA_001715295_01598, GCA_001715295_01603, GCA_001715295_01604, GCA_001715295_01605, GCA_001715295_01606
PmbA/TldA metallopeptidase domain 1, and Fatty acid biosynthesis: GCA_001715295_03442, tldD, fabG1, inhA, GCA_001715295_03447
Mixed, incl. Iron-dependent Transcriptional regulator, and YjgF/YER057c/UK114 family: GCA_001715295_01148, yjgH_2, GCA_001715295_04261, GCA_001715295_04872, GCA_001715295_04873, GCA_001715295_04875
Mixed, incl. Biosynthesis of enediyne antibiotics, and Beta-ketoacyl synthase, C-terminal domain: GCA_001715295_01295, GCA_001715295_01297, ntaB_3, pksE, unbU, unbV, unbL2, unbL1, tebC, choA, GCA_001715295_01310, GCA_001715295_01311, GCA_001715295_01313, GCA_001715295_01314, hsaA_2, GCA_001715295_01321, GCA_001715295_01322, GCA_001715295_01323, GCA_001715295_01329, GCA_001715295_01336, GCA_001715295_01339, GCA_001715295_01340, GCA_001715295_05076, GCA_001715295_05126, GCA_001715295_05127, GCA_001715295_05128, GCA_001715295_05129, GCA_001715295_05130, GCA_001715295_05131, GCA_001715295_05132, GCA_001715295_05133, GCA_001715295_05413, GCA_001715295_05414
Mixed, incl. Biosynthesis of enediyne antibiotics, and Acyl transferase: GCA_001715295_01295, GCA_001715295_01297, ntaB_3, pksE, unbU, unbV, unbL2, unbL1, tebC, choA, GCA_001715295_01310, GCA_001715295_01311, GCA_001715295_01313, GCA_001715295_01314, hsaA_2, GCA_001715295_01321, GCA_001715295_01322, GCA_001715295_01323, GCA_001715295_01329, GCA_001715295_01336, GCA_001715295_01339, GCA_001715295_01340, GCA_001715295_05076
Mixed, incl. Biosynthesis of enediyne antibiotics, and Acyl transferase: GCA_001715295_01295, GCA_001715295_01297, ntaB_3, pksE, unbU, unbV, unbL2, unbL1, tebC, GCA_001715295_01311, GCA_001715295_01314, hsaA_2, GCA_001715295_01329, GCA_001715295_01336, GCA_001715295_01339, GCA_001715295_01340, GCA_001715295_05076
Biosynthesis of enediyne antibiotics, and Acyl transferase: GCA_001715295_01295, GCA_001715295_01297, ntaB_3, pksE, unbU, unbV, unbL2, unbL1, tebC, hsaA_2, GCA_001715295_05076
Biosynthesis of enediyne antibiotics: GCA_001715295_01297, pksE, unbU, unbV, unbL2, tebC
Mixed, incl. Tetracycline biosynthesis, and Polyketide biosynthetic process: GCA_001715295_05126, GCA_001715295_05127, GCA_001715295_05128, GCA_001715295_05129, GCA_001715295_05130, GCA_001715295_05131
Quinone binding, and 2-oxoglutarate synthase activity: ptrA_1, GCA_001715295_00093, GCA_001715295_00187, GCA_001715295_00188, GCA_001715295_01122, GCA_001715295_01156, GCA_001715295_01157, GCA_001715295_01158, GCA_001715295_01159, GCA_001715295_01160, GCA_001715295_01161, GCA_001715295_01162, GCA_001715295_01163, pip_2, GCA_001715295_01572, nuoN2, nuoM2, nuoL_2, nuoK2, nuoJ2, ndhI, nuoH2, GCA_001715295_02367, nuoB2, nuoA2, GCA_001715295_02373, GCA_001715295_02374, nuoN, nuoM, nuoL_1, nuoK, nuoJ, nuoI1, nuoH, nqo3, nqo1, nuoE1, nqo4_1, nuoC1, nqo6, ndhC, GCA_001715295_02597, nqo4_2, GCA_001715295_03694, GCA_001715295_03769, GCA_001715295_04264, GCA_001715295_04272, GCA_001715295_04947
Quinone binding, and Peptidase M16, N-terminal: ptrA_1, GCA_001715295_00093, GCA_001715295_01122, GCA_001715295_01156, GCA_001715295_01157, GCA_001715295_01158, GCA_001715295_01159, GCA_001715295_01160, GCA_001715295_01161, GCA_001715295_01162, GCA_001715295_01163, nuoN2, nuoM2, nuoL_2, nuoK2, nuoJ2, ndhI, nuoH2, GCA_001715295_02367, nuoB2, nuoA2, nuoN, nuoM, nuoL_1, nuoK, nuoJ, nuoI1, nuoH, nqo3, nqo1, nuoE1, nqo4_1, nuoC1, nqo6, ndhC, GCA_001715295_02597, nqo4_2, GCA_001715295_03694, GCA_001715295_04264, GCA_001715295_04272, GCA_001715295_04947
Quinone binding: GCA_001715295_01156, GCA_001715295_01157, GCA_001715295_01158, GCA_001715295_01159, GCA_001715295_01160, GCA_001715295_01161, GCA_001715295_01162, GCA_001715295_01163, nuoN2, nuoM2, nuoL_2, nuoK2, nuoJ2, ndhI, nuoH2, GCA_001715295_02367, nuoB2, nuoA2, nuoN, nuoM, nuoL_1, nuoK, nuoJ, nuoI1, nuoH, nqo3, nqo1, nuoE1, nqo4_1, nuoC1, nqo6, ndhC, nqo4_2, GCA_001715295_03694
Quinone, and NADH:quinone oxidoreductase/Mrp antiporter, membrane subunit: nuoN2, nuoM2, nuoL_2, nuoK2, nuoJ2, ndhI, nuoH2, GCA_001715295_02367, nuoB2, nuoA2, nuoN, nuoM, nuoL_1, nuoK, nuoJ, nuoI1, nuoH, nqo3, nqo1, nuoE1, nqo4_1, nuoC1, nqo6, ndhC, nqo4_2
Quinone: nuoN, nuoM, nuoL_1, nuoK, nuoJ, nuoI1, nuoH, nqo3, nqo4_1, nuoC1, nqo6, ndhC
Ubiquinone, and Molybdopterin oxidoreductase: nuoI1, nuoH, nqo3, nqo4_1, nuoC1, nqo6, ndhC
Quinone, and NADH-quinone oxidoreductase, chain M/4: nuoN2, nuoM2, nuoK2, ndhI, nuoH2, GCA_001715295_02367, nuoB2, nuoA2
ATP synthesis coupled electron transport, and NADH-ubiquinone/plastoquinone oxidoreductase, chain 3: GCA_001715295_01156, GCA_001715295_01157, GCA_001715295_01159, GCA_001715295_01161, GCA_001715295_01163
Peptidase M16, N-terminal, and Alpha/beta hydrolase fold: ptrA_1, GCA_001715295_00093, GCA_001715295_01122, GCA_001715295_04272, GCA_001715295_04947
Cytochrome-c oxidase activity, and Ubiquinol-cytochrome-c reductase activity: GCA_001715295_01242, petB, aioB_1, qcrC, ctaE, ctaF, ctaD_2, ctaC, GCA_001715295_05197, GCA_001715295_05201, GCA_001715295_05202
Cytochrome-c oxidase activity, and Rieske [2Fe-2S] domain: aioB_1, ctaF, ctaD_2, ctaC, GCA_001715295_05197
Antiporter activity, and NADH:ubiquinone oxidoreductase: mrpA, mrpC, mrpD, GCA_001715295_00254, GCA_001715295_00255, mrpG
Mixed, incl. FAD binding domain , and LUD domain: GCA_001715295_00579, lutA, lutB, GCA_001715295_00915, GCA_001715295_01146, GCA_001715295_01234, GCA_001715295_01235, GCA_001715295_01236, GCA_001715295_01324, GCA_001715295_01326, GCA_001715295_01337, GCA_001715295_04554, GCA_001715295_05192, GCA_001715295_05674
FAD binding domain: GCA_001715295_00579, GCA_001715295_01324, GCA_001715295_01326, GCA_001715295_01337, GCA_001715295_05192
Mixed, incl. LUD domain, and Cysteine-rich domain: lutA, lutB, GCA_001715295_00915, GCA_001715295_01234, GCA_001715295_01235, GCA_001715295_01236, GCA_001715295_04554
Mixed, incl. SnoaL-like domain, and Steroid biosynthetic process: GCA_001715295_04849, GCA_001715295_04850, GCA_001715295_04851, GCA_001715295_04852, GCA_001715295_04853
Mixed, incl. Uracil-DNA glycosylase family 1, and Enoyl-(Acyl carrier protein) reductase: ung_2, fabG_1, fabG_2, GCA_001715295_05587, GCA_001715295_05588
Mixed, incl. 4Fe-4S single cluster domain, and Demethylmenaquinone methyltransferase activity: GCA_001715295_03132, GCA_001715295_03133, GCA_001715295_03134, GCA_001715295_04433, GCA_001715295_04434
Mixed, incl. Fatty acid degradation, and Biosynthesis of vancomycin group antibiotics: fadJ_2, paaJ_1, paaH_1, poxB, bca_1, fadB2_2, GCA_001715295_00826, frc_2, GCA_001715295_00828, fadA_1, fadJ_1, GCA_001715295_01621, GCA_001715295_01622, GCA_001715295_01623, GCA_001715295_01624, GCA_001715295_01631, echA8_1, GCA_001715295_01691, fadB2_4, bca_2, GCA_001715295_01951, echA8_2, GCA_001715295_02343, GCA_001715295_02344, fadK_3, GCA_001715295_02911, GCA_001715295_03510, GCA_001715295_03679, GCA_001715295_04169, tesB_2, fieF, GCA_001715295_04432, fadB2_1, GCA_001715295_04710, GCA_001715295_04711, bbsG_2, etfA_2, etfB_2, GCA_001715295_05513, GCA_001715295_05514, GCA_001715295_05681, thlA_1, GCA_001715295_05849, fadI, fabG_20, GCA_001715295_05852
Mixed, incl. Fatty acid degradation, and Biosynthesis of vancomycin group antibiotics: fadJ_2, paaJ_1, paaH_1, poxB, bca_1, fadB2_2, GCA_001715295_00826, frc_2, GCA_001715295_00828, fadA_1, fadJ_1, GCA_001715295_01621, GCA_001715295_01622, GCA_001715295_01623, GCA_001715295_01624, GCA_001715295_01631, echA8_1, GCA_001715295_01691, fadB2_4, bca_2, GCA_001715295_01951, echA8_2, GCA_001715295_02343, GCA_001715295_02344, fadK_3, GCA_001715295_02911, GCA_001715295_03510, GCA_001715295_03679, GCA_001715295_04432, fadB2_1, GCA_001715295_04710, GCA_001715295_04711, bbsG_2, etfA_2, etfB_2, GCA_001715295_05681, thlA_1, GCA_001715295_05849, fadI, fabG_20, GCA_001715295_05852
Fatty acid degradation, and 3-hydroxyacyl-CoA dehydrogenase, C-terminal: fadJ_2, paaJ_1, paaH_1, fadB2_2, GCA_001715295_00826, frc_2, GCA_001715295_00828, fadA_1, fadJ_1, GCA_001715295_01631, echA8_1, GCA_001715295_01691, fadB2_4, GCA_001715295_01951, echA8_2, fadK_3, GCA_001715295_02911, GCA_001715295_03510, GCA_001715295_03679, GCA_001715295_04432, fadB2_1, GCA_001715295_04710, GCA_001715295_04711, bbsG_2, etfA_2, etfB_2, GCA_001715295_05681, thlA_1, GCA_001715295_05849, fadI, fabG_20, GCA_001715295_05852
Mixed, incl. Lipid oxidation, and 3-hydroxyacyl-CoA dehydrogenase, C-terminal: fadJ_2, paaJ_1, paaH_1, fadB2_2, GCA_001715295_00826, frc_2, GCA_001715295_00828, fadA_1, fadJ_1, GCA_001715295_01631, echA8_1, GCA_001715295_01691, fadB2_4, GCA_001715295_01951, echA8_2, GCA_001715295_02911, GCA_001715295_04432, fadB2_1, etfA_2, etfB_2, GCA_001715295_05681, thlA_1, GCA_001715295_05849, fadI, fabG_20, GCA_001715295_05852
Mixed, incl. 3-hydroxyacyl-CoA dehydrogenase, C-terminal, and Thiolase: fadJ_2, paaJ_1, paaH_1, fadB2_2, GCA_001715295_01631, echA8_1, GCA_001715295_01691, fadB2_4, GCA_001715295_01951, echA8_2, GCA_001715295_02911, GCA_001715295_04432, fadB2_1, etfA_2, etfB_2, GCA_001715295_05681, thlA_1, GCA_001715295_05849, fadI, fabG_20, GCA_001715295_05852
